L-serine biosynthesis in Kitasatospora xanthocidica

Class: Amino-acid biosynthesis. Proteins placed by automatic annotation (unreviewed entries).

Sub-pathway: L-serine from 3-phospho-D-glycerate
Step 1 of 3: phosphoglycerate dehydrogenase (EC 1.1.1.95); 2-oxoglutarate reductase (EC 1.1.1.399). Genes: DR950_30285 (A0A373A098)
  (2R)-3-phosphoglycerate + NAD(+) = 3-phosphooxypyruvate + NADH + H(+) [RHEA:12641]
  (R)-2-hydroxyglutarate + NAD(+) = 2-oxoglutarate + NADH + H(+) [RHEA:49612]
Step 2 of 3: phosphoserine transaminase (EC 2.6.1.52). Genes: serC (DR950_27050, A0A372ZYS7)
  O-phospho-L-serine + 2-oxoglutarate = 3-phosphooxypyruvate + L-glutamate [RHEA:14329]
  4-(phosphooxy)-L-threonine + 2-oxoglutarate = (R)-3-hydroxy-2-oxo-4-phosphooxybutanoate + L-glutamate [RHEA:16573]
Step 3 of 3: phosphoserine phosphatase (EC 3.1.3.3). Genes: serB (DR950_33085, A0A373A1A7)
  O-phospho-L-serine + H2O = L-serine + phosphate [RHEA:21208]
  O-phospho-D-serine + H2O = D-serine + phosphate [RHEA:24873]
